Cell Envelope Biosynthesis in Desulfosporosinus acidiphilus SJ4
Subsystem of EMBL GEMs Desulfosporosinus acidiphilus SJ4, a genome-scale metabolic model of Desulfosporosinus acidiphilus SJ4. It holds 110 reactions and 48 genes.
The model file names no subsystems; reactions are grouped by the subsystem or pathway that their identifiers have in BiGG, VMH, KEGG or MetaCyc, so a group may be only a fragment of its pathway.

1. 3-oxoacyl-[acyl-carrier-protein] reductase (n-C4:0), EC 1.1.1.100
   Acetoacetyl-ACP + H+ + Nicotinamide adenine dinucleotide phosphate - reduced <=> (3R)-3-Hydroxyacyl-[acyl-carrier protein] + Nicotinamide adenine dinucleotide phosphate  (cytosol)
   Genes: WP_014827536.1 or WP_014827638.1 or WP_014828524.1

2. 3-hydroxyacyl-[acyl-carrier-protein] dehydratase (n-C4:0), EC 4.2.1.58
   (3R)-3-Hydroxyacyl-[acyl-carrier protein] => But-2-enoyl-[acyl-carrier protein] + H2O  (cytosol)
   Genes: WP_014829430.1

3. Enoyl-[acyl-carrier-protein] reductase (NADH) (n-C4:0), EC 2.3.1.-
   But-2-enoyl-[acyl-carrier protein] + H+ + Nicotinamide adenine dinucleotide - reduced => Butyryl-ACP (n-C4:0ACP) + Nicotinamide adenine dinucleotide  (cytosol)
   Genes: WP_014828526.1

4. 3-oxoacyl-[acyl-carrier-protein] synthase (n-C6:0), EC 2.3.1.86
   Butyryl-ACP (n-C4:0ACP) + H+ + Malonyl-[acyl-carrier protein] => 3-Oxohexanoyl-[acyl-carrier protein] + Acyl carrier protein + CO2  (cytosol)
   Genes: WP_014828521.1 or WP_014828527.1

5. 3-oxoacyl-[acyl-carrier-protein] reductase (n-C6:0), EC 2.3.1.86
   3-Oxohexanoyl-[acyl-carrier protein] + H+ + Nicotinamide adenine dinucleotide phosphate - reduced <=> (R)-3-Hydroxyhexanoyl-[acyl-carrier protein] + Nicotinamide adenine dinucleotide phosphate  (cytosol)
   Genes: WP_014827536.1 or WP_014827638.1 or WP_014828524.1

6. 3-hydroxyacyl-[acyl-carrier-protein] dehydratase (n-C6:0), EC 4.2.1.59
   (R)-3-Hydroxyhexanoyl-[acyl-carrier protein] => H2O + Trans-Hex-2-enoyl-[acyl-carrier protein]  (cytosol)
   Genes: WP_014829430.1

7. Enoyl-[acyl-carrier-protein] reductase (NADH) (n-C6:0), EC 2.3.1.-
   H+ + Nicotinamide adenine dinucleotide - reduced + Trans-Hex-2-enoyl-[acyl-carrier protein] => Hexanoyl-ACP (n-C6:0ACP) + Nicotinamide adenine dinucleotide  (cytosol)
   Genes: WP_014828526.1

8. 3-oxoacyl-[acyl-carrier-protein] synthase (n-C8:0), EC 2.3.1.86
   H+ + Hexanoyl-ACP (n-C6:0ACP) + Malonyl-[acyl-carrier protein] => 3-Oxooctanoyl-[acyl-carrier protein] + Acyl carrier protein + CO2  (cytosol)
   Genes: WP_014828521.1 or WP_014828527.1

9. 3-oxoacyl-[acyl-carrier-protein] reductase (n-C8:0), EC 2.3.1.86
   3-Oxooctanoyl-[acyl-carrier protein] + H+ + Nicotinamide adenine dinucleotide phosphate - reduced <=> (R)-3-Hydroxyoctanoyl-[acyl-carrier protein] + Nicotinamide adenine dinucleotide phosphate  (cytosol)
   Genes: WP_014827536.1 or WP_014827638.1 or WP_014828524.1

10. 3-hydroxyacyl-[acyl-carrier-protein] dehydratase (n-C8:0), EC 4.2.1.59
   (R)-3-Hydroxyoctanoyl-[acyl-carrier protein] => H2O + Trans-Oct-2-enoyl-[acyl-carrier protein]  (cytosol)
   Genes: WP_014829430.1

11. Enoyl-[acyl-carrier-protein] reductase (NADH) (n-C8:0), EC 2.3.1.-
   H+ + Nicotinamide adenine dinucleotide - reduced + Trans-Oct-2-enoyl-[acyl-carrier protein] => Nicotinamide adenine dinucleotide + Octanoyl-ACP (n-C8:0ACP)  (cytosol)
   Genes: WP_014828526.1

12. 3-oxoacyl-[acyl-carrier-protein] synthase (n-C10:0), EC 2.3.1.86
   H+ + Malonyl-[acyl-carrier protein] + Octanoyl-ACP (n-C8:0ACP) => 3-Oxodecanoyl-[acyl-carrier protein] + Acyl carrier protein + CO2  (cytosol)
   Genes: WP_014828521.1 or WP_014828527.1

13. 3-oxoacyl-[acyl-carrier-protein] reductase (n-C10:0), EC 2.3.1.86
   3-Oxodecanoyl-[acyl-carrier protein] + H+ + Nicotinamide adenine dinucleotide phosphate - reduced <=> (R)-3-Hydroxydecanoyl-[acyl-carrier protein] + Nicotinamide adenine dinucleotide phosphate  (cytosol)
   Genes: WP_014827536.1 or WP_014827638.1 or WP_014828524.1

14. 3-hydroxyacyl-[acyl-carrier-protein] dehydratase (n-C10:0), EC 4.2.1.59
   (R)-3-Hydroxydecanoyl-[acyl-carrier protein] => H2O + Trans-Dec-2-enoyl-[acyl-carrier protein]  (cytosol)
   Genes: WP_014829430.1

15. Enoyl-[acyl-carrier-protein] reductase (NADH) (n-C10:0), EC 2.3.1.-
   H+ + Nicotinamide adenine dinucleotide - reduced + Trans-Dec-2-enoyl-[acyl-carrier protein] => Decanoyl-ACP (n-C10:0ACP) + Nicotinamide adenine dinucleotide  (cytosol)
   Genes: WP_014828526.1

16. 3-oxoacyl-[acyl-carrier-protein] synthase (n-C12:0), EC 2.3.1.86
   Decanoyl-ACP (n-C10:0ACP) + H+ + Malonyl-[acyl-carrier protein] => 3-Oxododecanoyl-[acyl-carrier protein] + Acyl carrier protein + CO2  (cytosol)
   Genes: WP_014828521.1 or WP_014828527.1

17. 3-oxoacyl-[acyl-carrier-protein] reductase (n-C12:0), EC 2.3.1.86
   3-Oxododecanoyl-[acyl-carrier protein] + H+ + Nicotinamide adenine dinucleotide phosphate - reduced <=> (R)-3-Hydroxydodecanoyl-[acyl-carrier protein] + Nicotinamide adenine dinucleotide phosphate  (cytosol)
   Genes: WP_014827536.1 or WP_014827638.1 or WP_014828524.1

18. 3-hydroxyacyl-[acyl-carrier-protein] dehydratase (n-C12:0), EC 4.2.1.59
   (R)-3-Hydroxydodecanoyl-[acyl-carrier protein] => H2O + Trans-Dodec-2-enoyl-[acyl-carrier protein]  (cytosol)
   Genes: WP_014829430.1

19. Enoyl-[acyl-carrier-protein] reductase (NADH) (n-C12:0), EC 2.3.1.-
   H+ + Nicotinamide adenine dinucleotide - reduced + Trans-Dodec-2-enoyl-[acyl-carrier protein] => Dodecanoyl-ACP (n-C12:0ACP) + Nicotinamide adenine dinucleotide  (cytosol)
   Genes: WP_014828526.1

20. 3-oxoacyl-[acyl-carrier-protein] synthase (n-C14:0), EC 2.3.1.86
   Dodecanoyl-ACP (n-C12:0ACP) + H+ + Malonyl-[acyl-carrier protein] => 3-Oxotetradecanoyl-[acyl-carrier protein] + Acyl carrier protein + CO2  (cytosol)
   Genes: WP_014828521.1 or WP_014828527.1

21. 3-oxoacyl-[acyl-carrier-protein] reductase (n-C14:0), EC 2.3.1.86
   3-Oxotetradecanoyl-[acyl-carrier protein] + H+ + Nicotinamide adenine dinucleotide phosphate - reduced <=> (R)-3-Hydroxytetradecanoyl-[acyl-carrier protein] + Nicotinamide adenine dinucleotide phosphate  (cytosol)
   Genes: WP_014827536.1 or WP_014827638.1 or WP_014828524.1

22. 3-hydroxyacyl-[acyl-carrier-protein] dehydratase (n-C14:0), EC 4.2.1.59
   (R)-3-Hydroxytetradecanoyl-[acyl-carrier protein] => H2O + Trans-Tetradec-2-enoyl-[acyl-carrier protein]  (cytosol)
   Genes: WP_014829430.1

23. Enoyl-[acyl-carrier-protein] reductase (NADH) (n-C14:0), EC 2.3.1.-
   H+ + Nicotinamide adenine dinucleotide - reduced + Trans-Tetradec-2-enoyl-[acyl-carrier protein] => Myristoyl-ACP (n-C14:0ACP) + Nicotinamide adenine dinucleotide  (cytosol)
   Genes: WP_014828526.1

24. 3-oxoacyl-[acyl-carrier-protein] synthase (n-C16:0), EC 2.3.1.86
   H+ + Malonyl-[acyl-carrier protein] + Myristoyl-ACP (n-C14:0ACP) => 3-Oxohexadecanoyl-[acyl-carrier protein] + Acyl carrier protein + CO2  (cytosol)
   Genes: WP_014828521.1 or WP_014828527.1

25. 3-oxoacyl-[acyl-carrier-protein] reductase (n-C16:0), EC 2.3.1.86
   3-Oxohexadecanoyl-[acyl-carrier protein] + H+ + Nicotinamide adenine dinucleotide phosphate - reduced <=> R-3-hydroxypalmitoyl-[acyl-carrier protein] + Nicotinamide adenine dinucleotide phosphate  (cytosol)
   Genes: WP_014827536.1 or WP_014827638.1 or WP_014828524.1

26. 3-hydroxyacyl-[acyl-carrier-protein] dehydratase (n-C16:0), EC 4.2.1.59
   R-3-hydroxypalmitoyl-[acyl-carrier protein] => H2O + Trans-Hexadec-2-enoyl-[acyl-carrier protein]  (cytosol)
   Genes: WP_014829430.1

27. Enoyl-[acyl-carrier-protein] reductase (NADH) (n-C16:0), EC 1.3.1.9
   H+ + Nicotinamide adenine dinucleotide - reduced + Trans-Hexadec-2-enoyl-[acyl-carrier protein] => Nicotinamide adenine dinucleotide + Palmitoyl-ACP (n-C16:0ACP)  (cytosol)
   Genes: WP_014828526.1

28. 3-oxoacyl-[acyl-carrier-protein] synthase (n-C18:0), EC 2.3.1.41
   H+ + Malonyl-[acyl-carrier protein] + Palmitoyl-ACP (n-C16:0ACP) => 3-Oxooctadecanoyl-[acyl-carrier protein] + Acyl carrier protein + CO2  (cytosol)
   Genes: WP_014828521.1 or WP_014828527.1

29. 3-oxoacyl-[acyl-carrier-protein] reductase (n-C18:0), EC 1.1.1.100
   3-Oxooctadecanoyl-[acyl-carrier protein] + H+ + Nicotinamide adenine dinucleotide phosphate - reduced <=> (R)-3-Hydroxyoctadecanoyl-[acyl-carrier protein] + Nicotinamide adenine dinucleotide phosphate  (cytosol)
   Genes: WP_014827536.1 or WP_014827638.1 or WP_014828524.1

30. 3-hydroxyacyl-[acyl-carrier-protein] dehydratase (n-C18:0), EC 4.2.1.61
   (R)-3-Hydroxyoctadecanoyl-[acyl-carrier protein] => H2O + Trans-octadec-2-enoyl-[acyl-carrier protein]  (cytosol)
   Genes: WP_014829430.1

31. Enoyl-[acyl-carrier-protein] reductase (NADH) (n-C18:0), EC 1.3.1.9
   H+ + Nicotinamide adenine dinucleotide - reduced + Trans-octadec-2-enoyl-[acyl-carrier protein] => Nicotinamide adenine dinucleotide + Octadecanoyl-ACP (n-C18:0ACP)  (cytosol)
   Genes: WP_014828526.1

32. Acyl-[acyl-carrier-protein] synthetase (n-C14:0), EC 6.2.1.20
   Acyl carrier protein + ATP + Tetradecanoate (n-C14:0) => AMP + Myristoyl-ACP (n-C14:0ACP) + Diphosphate  (cytosol)
   Genes: WP_014826605.1

33. Acyl-[acyl-carrier-protein] synthetase  (n-C16:0), EC 6.2.1.20
   Acyl carrier protein + ATP + Hexadecanoate (n-C16:0) => AMP + Palmitoyl-ACP (n-C16:0ACP) + Diphosphate  (cytosol)
   Genes: WP_014826605.1

34. Acyl-[acyl-carrier-protein] synthetase  (n-C16:1)
   Acyl carrier protein + ATP + Hexadecenoate (n-C16:1) => AMP + Cis-hexadec-9-enoyl-[acyl-carrier protein] (n-C16:1) + Diphosphate  (cytosol)
   Genes: WP_014826605.1

35. 3-oxoacyl-[acyl-carrier-protein] synthase (n-C18:1), EC 2.3.1.179
   H+ + Cis-hexadec-9-enoyl-[acyl-carrier protein] (n-C16:1) + Malonyl-[acyl-carrier protein] => 3-oxo-cis-vacc-11-enoyl-[acyl-carrier protein] + Acyl carrier protein + CO2  (cytosol)
   Genes: WP_014828521.1 or WP_014828527.1

36. 3-oxoacyl-[acyl-carrier-protein] reductase (n-C18:1), EC 1.1.1.100
   3-oxo-cis-vacc-11-enoyl-[acyl-carrier protein] + H+ + Nicotinamide adenine dinucleotide phosphate - reduced => (R)-3-hydroxy-cis-vacc-11-enoyl-[acyl-carrier protein] + Nicotinamide adenine dinucleotide phosphate  (cytosol)
   Genes: WP_014827536.1 or WP_014827638.1 or WP_014828524.1

37. 3-hydroxyacyl-[acyl-carrier-protein] dehydratase (n-C18:1), EC 4.2.1.61
   (R)-3-hydroxy-cis-vacc-11-enoyl-[acyl-carrier protein] => H2O + Trans-3-cis-11-vacceoyl-[acyl-carrier protein]  (cytosol)
   Genes: WP_014829430.1

38. Enoyl-[acyl-carrier-protein] reductase (NADH) (n-C18:1), EC 1.3.1.9
   H+ + Nicotinamide adenine dinucleotide - reduced + Trans-3-cis-11-vacceoyl-[acyl-carrier protein] => Nicotinamide adenine dinucleotide + Cis-octadec-11-enoyl-[acyl-carrier protein] (n-C18:1)  (cytosol)
   Genes: WP_014828526.1

39. Acyl-[acyl-carrier-protein] synthetase  (n-C18:1)
   Acyl carrier protein + ATP + Octadecenoate (n-C18:1) => AMP + Cis-octadec-11-enoyl-[acyl-carrier protein] (n-C18:1) + Diphosphate  (cytosol)
   Genes: WP_014826605.1

40. Acyl-[acyl-carrier-protein] synthetase  (n-C18:0), EC 6.2.1.20
   Acyl carrier protein + ATP + Octadecanoate (n-C18:0) => AMP + Octadecanoyl-ACP (n-C18:0ACP) + Diphosphate  (cytosol)
   Genes: WP_014826605.1

41. Acyl-[acyl-carrier-protein] synthetase  (n-C10:0), EC 6.2.1.20
   Acyl carrier protein + ATP + Decanoate (n-C10:0) => AMP + Decanoyl-ACP (n-C10:0ACP) + Diphosphate  (cytosol)
   Genes: WP_014826605.1

42. Acyl-[acyl-carrier-protein] synthetase  (n-C8:0), EC 6.2.1.
   Acyl carrier protein + ATP + Octanoate (n-C8:0) => AMP + Octanoyl-ACP (n-C8:0ACP) + Diphosphate  (cytosol)
   Genes: WP_014826605.1

43. Trans-2-decenoyl-ACP isomerase
   Trans-Dec-2-enoyl-[acyl-carrier protein] <=> Cis-dec-3-enoyl-[acyl-carrier protein] (n-C10:1)  (cytosol)

44. 3-oxoacyl-[acyl-carrier-protein] synthase (n-C12:1), EC 2.3.1.41
   Cis-dec-3-enoyl-[acyl-carrier protein] (n-C10:1) + H+ + Malonyl-[acyl-carrier protein] => 3-oxo-cis-dodec-5-enoyl-[acyl-carrier protein] + Acyl carrier protein + CO2  (cytosol)
   Genes: WP_014828521.1 or WP_014828527.1

45. 3-oxoacyl-[acyl-carrier-protein] reductase (n-C12:1), EC 1.1.1.100
   3-oxo-cis-dodec-5-enoyl-[acyl-carrier protein] + H+ + Nicotinamide adenine dinucleotide phosphate - reduced => (R)-3-hydroxy-cis-dodec-5-enoyl-[acyl-carrier protein] + Nicotinamide adenine dinucleotide phosphate  (cytosol)
   Genes: WP_014827536.1 or WP_014827638.1 or WP_014828524.1

46. 3-hydroxyacyl-[acyl-carrier-protein] dehydratase (n-C12:1), EC 4.2.1.61
   (R)-3-hydroxy-cis-dodec-5-enoyl-[acyl-carrier protein] => H2O + Trans-3-cis-5-dodecenoyl-[acyl-carrier protein]  (cytosol)
   Genes: WP_014829430.1

47. Enoyl-[acyl-carrier-protein] reductase (NADH) (n-C12:1), EC 1.3.1.9
   H+ + Nicotinamide adenine dinucleotide - reduced + Trans-3-cis-5-dodecenoyl-[acyl-carrier protein] => Cis-dodec-5-enoyl-[acyl-carrier protein] (n-C12:1) + Nicotinamide adenine dinucleotide  (cytosol)
   Genes: WP_014828526.1

48. 3-oxoacyl-[acyl-carrier-protein] synthase (n-C14:1), EC 2.3.1.41
   Cis-dodec-5-enoyl-[acyl-carrier protein] (n-C12:1) + H+ + Malonyl-[acyl-carrier protein] => 3-oxo-cis-myristol-7-eoyl-[acyl-carrier protein] + Acyl carrier protein + CO2  (cytosol)
   Genes: WP_014828521.1 or WP_014828527.1

49. 3-oxoacyl-[acyl-carrier-protein] reductase (n-C14:1), EC 1.1.1.100
   3-oxo-cis-myristol-7-eoyl-[acyl-carrier protein] + H+ + Nicotinamide adenine dinucleotide phosphate - reduced => (R)-3-hydroxy-cis-myristol-7-eoyl-[acyl-carrier protein] + Nicotinamide adenine dinucleotide phosphate  (cytosol)
   Genes: WP_014827536.1 or WP_014827638.1 or WP_014828524.1

50. 3-hydroxyacyl-[acyl-carrier-protein] dehydratase (n-C14:1), EC 4.2.1.61
   (R)-3-hydroxy-cis-myristol-7-eoyl-[acyl-carrier protein] => H2O + Trans-3-cis-7-myristoleoyl-[acyl-carrier protein]  (cytosol)
   Genes: WP_014829430.1

51. Enoyl-[acyl-carrier-protein] reductase (NADH) (n-C14:1), EC 1.3.1.9
   H+ + Nicotinamide adenine dinucleotide - reduced + Trans-3-cis-7-myristoleoyl-[acyl-carrier protein] => Nicotinamide adenine dinucleotide + Cis-tetradec-7-enoyl-[acyl-carrier protein] (n-C14:1)  (cytosol)
   Genes: WP_014828526.1

52. 3-oxoacyl-[acyl-carrier-protein] synthase (n-C16:1), EC 2.3.1.41
   H+ + Malonyl-[acyl-carrier protein] + Cis-tetradec-7-enoyl-[acyl-carrier protein] (n-C14:1) => 3-oxo-cis-palm-9-eoyl-[acyl-carrier protein] + Acyl carrier protein + CO2  (cytosol)
   Genes: WP_014828521.1 or WP_014828527.1

53. 3-oxoacyl-[acyl-carrier-protein] reductase (n-C16:1), EC 1.1.1.100
   3-oxo-cis-palm-9-eoyl-[acyl-carrier protein] + H+ + Nicotinamide adenine dinucleotide phosphate - reduced => (R)-3-hydroxy-cis-palm-9-eoyl-[acyl-carrier protein] + Nicotinamide adenine dinucleotide phosphate  (cytosol)
   Genes: WP_014827536.1 or WP_014827638.1 or WP_014828524.1

54. 3-hydroxyacyl-[acyl-carrier-protein] dehydratase (n-C16:1), EC 4.2.1.61
   (R)-3-hydroxy-cis-palm-9-eoyl-[acyl-carrier protein] => H2O + Trans-3-cis-9-palmitoleoyl-[acyl-carrier protein]  (cytosol)
   Genes: WP_014829430.1

55. Enoyl-[acyl-carrier-protein] reductase (NADH) (n-C16:1), EC 1.3.1.9
   H+ + Nicotinamide adenine dinucleotide - reduced + Trans-3-cis-9-palmitoleoyl-[acyl-carrier protein] => Cis-hexadec-9-enoyl-[acyl-carrier protein] (n-C16:1) + Nicotinamide adenine dinucleotide  (cytosol)
   Genes: WP_014828526.1

56. D-alanine-D-alanine ligase (reversible), EC 6.3.2.4
   2 D-Alanine + ATP <=> ADP + D-Alanyl-D-alanine + H+ + Phosphate  (cytosol)
   Genes: WP_014827803.1 or WP_014828621.1

57. UDP-N-acetylmuramoyl-L-alanyl-D-glutamyl-meso-2,6-diaminopimeloyl-D-alanyl-D-alanine synthetase, EC 6.3.2.10
   D-Alanyl-D-alanine + ATP + UDP-N-acetylmuramoyl-L-alanyl-D-gamma-glutamyl-meso-2,6-diaminopimelate => ADP + H+ + Phosphate + UDP-N-acetylmuramoyl-L-alanyl-D-glutamyl-meso-2,6-diaminopimeloyl-D-alanyl-D-alanine  (cytosol)
   Genes: WP_014828629.1

58. Phospho-N-acetylmuramoyl-pentapeptide-transferase (meso-2,6-diaminopimelate), EC 2.7.8.13
   Undecaprenyl phosphate + UDP-N-acetylmuramoyl-L-alanyl-D-glutamyl-meso-2,6-diaminopimeloyl-D-alanyl-D-alanine => Undecaprenyl-diphospho-N-acetylmuramoyl-L-alanyl-D-glutamyl-meso-2,6-diaminopimeloyl-D-alanyl-D-alanine + UMP  (cytosol)
   Genes: WP_014828628.1

59. UDP-N-acetylglucosamine-N-acetylmuramyl-(pentapeptide)pyrophosphoryl-undecaprenol N-acetylglucosamine transferase, EC 2.4.1.227
   UDP-N-acetyl-D-glucosamine + Undecaprenyl-diphospho-N-acetylmuramoyl-L-alanyl-D-glutamyl-meso-2,6-diaminopimeloyl-D-alanyl-D-alanine => H+ + Undecaprenyl-diphospho-N-acetylmuramoyl-(N-acetylglucosamine)-L-ala-D-glu-meso-2,6-diaminopimeloyl-D-ala-D-ala + UDP  (cytosol)
   Genes: WP_014828625.1 or WP_014829174.1

60. PBP substrate translocator
   Undecaprenyl-diphospho-N-acetylmuramoyl-(N-acetylglucosamine)-L-ala-D-glu-meso-2,6-diaminopimeloyl-D-ala-D-ala [cytosol] <=> Undecaprenyl-diphospho-N-acetylmuramoyl-(N-acetylglucosamine)-L-ala-D-glu-meso-2,6-diaminopimeloyl-D-ala-D-ala [extracellular space]
   Genes: WP_014825211.1

61. Murein polymerizing transglycosylase 2 (three linked units)
   Two linked disacharide pentapeptide murein units (uncrosslinked, middle of chain) + Undecaprenyl-diphospho-N-acetylmuramoyl-(N-acetylglucosamine)-L-ala-D-glu-meso-2,6-diaminopimeloyl-D-ala-D-ala => H+ + Three linked disacharide pentapeptide murein units (uncrosslinked, middle of chain) + Undecaprenyl diphosphate  (extracellular space)
   Genes: WP_014827687.1

62. Murein crosslinking transpeptidase 1A:(A2pm->D-ala) (periplasm)
   Three linked disacharide pentapeptide murein units (uncrosslinked, middle of chain) => 2 D-Alanine + Three disacharide linked murein units (pentapeptide crosslinked tetrapeptide (A2pm->D-ala) tetrapeptide corsslinked tetrapeptide (A2pm->D-ala)) (middle of chain)  (extracellular space)
   Genes: WP_014827687.1

63. Murein D,D-carboxypeptidase (murein5px4px4p) (periplasm), EC 3.4.16.4
   H2O + Three disacharide linked murein units (pentapeptide crosslinked tetrapeptide (A2pm->D-ala) tetrapeptide corsslinked tetrapeptide (A2pm->D-ala)) (middle of chain) => D-Alanine + Three disacharide linked murein units (tetrapeptide crosslinked tetrapeptide (A2pm->D-ala) & tetrapeptide corsslinked tetrapeptide (A2pm->D-ala)) (middle of chain)  (extracellular space)
   Genes: WP_014827770.1 or WP_014828193.1

64. Undecaprenyl-diphosphatase (periplasm)
   H2O + Undecaprenyl diphosphate => H+ + Phosphate + Undecaprenyl phosphate  (extracellular space)
   Genes: WP_014828468.1 or WP_014829038.1

65. Murein polymerizing transglycosylase
   2 Undecaprenyl-diphospho-N-acetylmuramoyl-(N-acetylglucosamine)-L-ala-D-glu-meso-2,6-diaminopimeloyl-D-ala-D-ala => 2 H+ + Two linked disacharide pentapeptide murein units (uncrosslinked, middle of chain) + 2 Undecaprenyl diphosphate  (extracellular space)
   Genes: WP_014827687.1

66. Murein crosslinking transpeptidase 1A:(A2pm->D-ala) (periplasm)
   Two linked disacharide pentapeptide murein units (uncrosslinked, middle of chain) => D-Alanine + Two disacharide linked murein units, pentapeptide crosslinked tetrapeptide (A2pm->D-ala) (middle of chain)  (extracellular space)
   Genes: WP_014827687.1

67. Murein D,D-carboxypeptidase (murein5px4p) (periplasm), EC 3.4.16.4
   H2O + Two disacharide linked murein units, pentapeptide crosslinked tetrapeptide (A2pm->D-ala) (middle of chain) => D-Alanine + Two disacharide linked murein units, tetrapeptide corsslinked tetrapeptide (A2pm->D-ala) (middle of chain)  (extracellular space)
   Genes: WP_014827770.1 or WP_014828193.1

68. Murein crosslinking transpeptidase 1B:(A2pm->A2pm) (periplasm)
   Two linked disacharide pentapeptide murein units (uncrosslinked, middle of chain) => D-Alanyl-D-alanine + Two disacharide linked murein units, pentapeptide corsslinked tripeptide (A2pm->A2pm) (middle of chain)  (extracellular space)
   Genes: WP_014827687.1

69. Murein D,D-carboxypeptidase (murein5p5p) (periplasm), EC 3.4.16.4
   H2O + Two linked disacharide pentapeptide murein units (uncrosslinked, middle of chain) => D-Alanine + Two linked disacharide pentapeptide and tetrapeptide murein units (uncrosslinked, middle of chain)  (extracellular space)
   Genes: WP_014827770.1 or WP_014828193.1

70. Murein D,D-carboxypeptidase (murein5p4p) (periplasm), EC 3.4.16.4
   H2O + Two linked disacharide pentapeptide and tetrapeptide murein units (uncrosslinked, middle of chain) => D-Alanine + Two linked disacharide tetrapeptide murein units (uncrosslinked, middle of chain)  (extracellular space)
   Genes: WP_014827770.1 or WP_014828193.1

71. Fatty-acid-CoA ligase (decanoate transport via vectoral Co-A coupling)
   ATP [cytosol] + Coenzyme A [cytosol] + Decanoate (n-C10:0) [periplasm] + H+ [periplasm] => AMP [cytosol] + Decanoyl-CoA (n-C10:0CoA) [cytosol] + H+ [cytosol] + Diphosphate [cytosol]
   Genes: WP_014826229.1 or WP_014826533.1

72. Fatty-acid-CoA thioesterase (decanoate), EC 3.1.2.2
   Decanoyl-CoA (n-C10:0CoA) + H2O => Coenzyme A + Decanoate (n-C10:0) + H+  (cytosol)

73. Fatty-acid-CoA ligase (dodecanoate transport via vectoral Co-A coupling)
   ATP [cytosol] + Coenzyme A [cytosol] + Dodecanoate (n-C12:0) [periplasm] + H+ [periplasm] => AMP [cytosol] + Dodecanoyl-CoA (n-C12:0CoA) [cytosol] + H+ [cytosol] + Diphosphate [cytosol]
   Genes: WP_014826229.1 or WP_014826533.1

74. Fatty-acid-CoA ligase (tetradecanoate transport via vectoral Co-A coupling)
   ATP [cytosol] + Coenzyme A [cytosol] + H+ [periplasm] + Tetradecanoate (n-C14:0) [periplasm] => AMP [cytosol] + H+ [cytosol] + Diphosphate [cytosol] + Tetradecanoyl-CoA (n-C14:0CoA) [cytosol]
   Genes: WP_014826229.1 or WP_014826533.1

75. Fatty-acid-CoA thioesterase (tetradecanoate), EC 3.1.2.2
   H2O + Tetradecanoyl-CoA (n-C14:0CoA) => Coenzyme A + H+ + Tetradecanoate (n-C14:0)  (cytosol)
   Genes: WP_014827407.1

76. Fatty-acid-CoA ligase (tetradecenoate transport via vectoral Co-A coupling)
   ATP [cytosol] + Coenzyme A [cytosol] + H+ [periplasm] + Tetradecenoate (n-C14:1) [periplasm] => AMP [cytosol] + H+ [cytosol] + Diphosphate [cytosol] + Tetradecenoyl-CoA (n-C14:1CoA) [cytosol]
   Genes: WP_014826229.1 or WP_014826533.1

77. Fatty-acid-CoA ligase (hexadecanoate transport via vectoral Co-A coupling)
   ATP [cytosol] + Coenzyme A [cytosol] + H+ [periplasm] + Hexadecanoate (n-C16:0) [periplasm] => AMP [cytosol] + H+ [cytosol] + Palmitoyl-CoA (n-C16:0CoA) [cytosol] + Diphosphate [cytosol]
   Genes: WP_014826229.1 or WP_014826533.1

78. Fatty-acid-CoA thioesterase (hexadecanoate), EC 3.1.2.22
   H2O + Palmitoyl-CoA (n-C16:0CoA) => Coenzyme A + H+ + Hexadecanoate (n-C16:0)  (cytosol)
   Genes: WP_014827407.1

79. Fatty-acid-CoA ligase (hexadecenoate transport via vectoral Co-A coupling)
   ATP [cytosol] + Coenzyme A [cytosol] + H+ [periplasm] + Hexadecenoate (n-C16:1) [periplasm] => AMP [cytosol] + H+ [cytosol] + Hexadecenoyl-CoA (n-C16:1CoA) [cytosol] + Diphosphate [cytosol]
   Genes: WP_014826229.1 or WP_014826533.1

80. Fatty-acid-CoA thioesterase (hexadecenoate)
   H2O + Hexadecenoyl-CoA (n-C16:1CoA) => Coenzyme A + H+ + Hexadecenoate (n-C16:1)  (cytosol)
   Genes: WP_014827407.1

81. Fatty-acid-CoA ligase (octadecanoate transport via vectoral Co-A coupling)
   ATP [cytosol] + Coenzyme A [cytosol] + H+ [periplasm] + Octadecanoate (n-C18:0) [periplasm] => AMP [cytosol] + H+ [cytosol] + Diphosphate [cytosol] + Stearoyl-CoA (n-C18:0CoA) [cytosol]
   Genes: WP_014826229.1 or WP_014826533.1

82. Fatty-acid-CoA ligase (octadecenoate transport via vectoral Co-A coupling)
   ATP [cytosol] + Coenzyme A [cytosol] + H+ [periplasm] + Octadecenoate (n-C18:1) [periplasm] => AMP [cytosol] + H+ [cytosol] + Octadecenoyl-CoA (n-C18:1CoA) [cytosol] + Diphosphate [cytosol]
   Genes: WP_014826229.1 or WP_014826533.1

83. Fatty-acid-CoA ligase (hexanoate transport via vectoral Co-A coupling)
   ATP [cytosol] + Coenzyme A [cytosol] + H+ [periplasm] + Hexanoate (n-C6:0) [periplasm] => AMP [cytosol] + H+ [cytosol] + Hexanoyl-CoA (n-C6:0CoA) [cytosol] + Diphosphate [cytosol]
   Genes: WP_014826229.1 or WP_014826533.1

84. Fatty-acid-CoA ligase (octanoate transport via vectoral Co-A coupling)
   ATP [cytosol] + Coenzyme A [cytosol] + H+ [periplasm] + Octanoate (n-C8:0) [periplasm] => AMP [cytosol] + H+ [cytosol] + Octanoyl-CoA (n-C8:0CoA) [cytosol] + Diphosphate [cytosol]
   Genes: WP_014826229.1 or WP_014826533.1

85. Fatty-acid-CoA thioesterase (octanoate)
   H2O + Octanoyl-CoA (n-C8:0CoA) => Coenzyme A + H+ + Octanoate (n-C8:0)  (cytosol)

86. Glucosamine-1-phosphate N-acetyltransferase, EC 2.3.1.157
   Acetyl-CoA + D-Glucosamine 1-phosphate => N-Acetyl-D-glucosamine 1-phosphate + Coenzyme A + H+  (cytosol)
   Genes: WP_014825187.1

87. UDP-N-acetylglucosamine diphosphorylase, EC 2.7.7.23
   N-Acetyl-D-glucosamine 1-phosphate + H+ + UTP => Diphosphate + UDP-N-acetyl-D-glucosamine  (cytosol)
   Genes: WP_014825187.1

88. UDP-N-acetylglucosamine 1-carboxyvinyltransferase, EC 2.5.1.7
   Phosphoenolpyruvate + UDP-N-acetyl-D-glucosamine => Phosphate + UDP-N-acetyl-3-O-(1-carboxyvinyl)-D-glucosamine  (cytosol)
   Genes: WP_014828622.1 or WP_014829437.1

89. UDP-N-acetylenolpyruvoylglucosamine reductase, EC 1.3.1.98
   H+ + Nicotinamide adenine dinucleotide phosphate - reduced + UDP-N-acetyl-3-O-(1-carboxyvinyl)-D-glucosamine => Nicotinamide adenine dinucleotide phosphate + UDP-N-acetylmuramate  (cytosol)
   Genes: WP_014828623.1

90. UDP-N-acetylmuramoyl-L-alanine synthetase, EC 6.3.2.8
   L-Alanine + ATP + UDP-N-acetylmuramate => ADP + H+ + Phosphate + UDP-N-acetylmuramoyl-L-alanine  (cytosol)
   Genes: WP_014825621.1

91. UDP-N-acetylmuramoyl-L-alanyl-D-glutamate synthetase, EC 6.3.2.9
   ATP + D-Glutamate + UDP-N-acetylmuramoyl-L-alanine => ADP + H+ + Phosphate + UDP-N-acetylmuramoyl-L-alanyl-D-glutamate  (cytosol)
   Genes: WP_085939238.1

92. UDP-N-acetylmuramoyl-L-alanyl-D-glutamyl-meso-2,6-diaminopimelate synthetase, EC 6.3.2.13
   Meso-2,6-Diaminoheptanedioate + ATP + UDP-N-acetylmuramoyl-L-alanyl-D-glutamate => ADP + H+ + Phosphate + UDP-N-acetylmuramoyl-L-alanyl-D-gamma-glutamyl-meso-2,6-diaminopimelate  (cytosol)
   Genes: WP_014825817.1 or WP_014828630.1

93. Alpha-D-glucose cytidylyltransferase, EC 2.7.7.33
   CTP + D-Glucose 1-phosphate + H+ <=> Diphosphate + CDP-glucose  (cytosol)

94. CDP glucose 4 6 dehydratase, EC 4.2.1.45
   CDP-glucose => H2O + CDP-4-dehydro-6-deoxy-D-glucose  (cytosol)

95. CDP 4 dehydro 6 deoxyglucose reductase
   H+ + Nicotinamide adenine dinucleotide - reduced + CDP-4-dehydro-6-deoxy-D-glucose => H2O + Nicotinamide adenine dinucleotide + CDP-4-dehydro-3-6-dideoxy-D-glucose  (cytosol)

96. CDP abequose synthase
   H+ + Nicotinamide adenine dinucleotide - reduced + CDP-4-dehydro-3-6-dideoxy-D-glucose => Nicotinamide adenine dinucleotide + CDP-abequose  (cytosol)

97. Glucose-1-phosphate thymidylyltransferase, EC 2.7.7.24
   DTTP + D-Glucose 1-phosphate + H+ => DTDPglucose + Diphosphate  (cytosol)
   Genes: WP_014829124.1 or WP_014829246.1

98. DTDPglucose 4,6-dehydratase, EC 4.2.1.46
   DTDPglucose => DTDP-4-dehydro-6-deoxy-D-glucose + H2O  (cytosol)
   Genes: WP_014828712.1 or WP_014829123.1 or WP_014829245.1

99. DTDP-4-dehydrorhamnose 3,5-epimerase, EC 5.1.3.13
   DTDP-4-dehydro-6-deoxy-D-glucose => DTDP-4-dehydro-6-deoxy-L-mannose  (cytosol)
   Genes: WP_014829121.1

100. DTDP-4-dehydrorhamnose reductase, EC 1.1.1.133
   DTDP-4-dehydro-6-deoxy-L-mannose + H+ + Nicotinamide adenine dinucleotide phosphate - reduced => DTDP-L-rhamnose + Nicotinamide adenine dinucleotide phosphate  (cytosol)
   Genes: WP_014825687.1 or WP_014829122.1

101. UTP-glucose-1-phosphate uridylyltransferase (irreversible), EC 2.7.7.9
   D-Glucose 1-phosphate + H+ + UTP => Diphosphate + UDPglucose  (cytosol)
   Genes: WP_014829282.1

102. UDPglucose 6-dehydrogenase, EC 1.1.1.22
   H2O + 2 Nicotinamide adenine dinucleotide + UDPglucose => 3 H+ + 2 Nicotinamide adenine dinucleotide - reduced + UDP-D-glucuronate  (cytosol)
   Genes: WP_014829276.1

103. Glutamine-fructose-6-phosphate transaminase, EC 2.6.1.16
   D-Fructose 6-phosphate + L-Glutamine => D-Glucosamine 6-phosphate + L-Glutamate  (cytosol)
   Genes: WP_014825712.1

104. Phosphoglucosamine mutase, EC 5.4.2.10
   D-Glucosamine 1-phosphate <=> D-Glucosamine 6-phosphate  (cytosol)
   Genes: WP_014825711.1

105. Glutamate racemase, EC 5.1.1.3
   D-Glutamate <=> L-Glutamate  (cytosol)
   Genes: WP_014829205.1

106. Murein D,D-carboxypeptidase (murein5p3p) (periplasm), EC 3.4.16.4
   H2O + Two linked disacharide pentapeptide and tripeptide murein units (uncrosslinked, middle of chain) => D-Alanine + Two linked disacharide tetrapeptide and tripeptide murein units (uncrosslinked, middle of chain)  (extracellular space)
   Genes: WP_014827770.1 or WP_014828193.1

107. O-antigen Acetyl-Transferase
   Acetyl-CoA + Undecaprenyl diphosphate galactose-rhamnose-mannose-abequose => Coenzyme A + Undecaprenyl diphosphate galactose-rhamnose-mannose-abequose-acetyl  (cytosol)

108. Undecaprenyl-diphosphatase
   H2O + Undecaprenyl diphosphate => H+ + Phosphate + Undecaprenyl phosphate  (cytosol)
   Genes: WP_014827110.1 or WP_014828468.1 or WP_014828784.1 or WP_014829038.1

109. GDP-mannose phyrophosphatase, EC 3.6.1.21
   GDP-D-mannose + H2O => GMP + 2 H+ + D-Mannose 1-phosphate  (cytosol)

110. Mannose-1-phosphate guanylyltransferase (GDP), EC 2.7.7.22
   GDP + H+ + D-Mannose 1-phosphate => GDP-D-mannose + Phosphate  (cytosol)
   Genes: WP_014825686.1 or WP_014829232.1

Genes: WP_014829430.1, WP_014827536.1, WP_014827638.1, WP_014828524.1, WP_014828521.1, WP_014828527.1, WP_014826605.1, WP_014827803.1, WP_014828621.1, WP_014828526.1, WP_014827407.1, WP_014826229.1, WP_014826533.1, WP_014825187.1, WP_014829124.1, WP_014829246.1, WP_014829282.1, WP_014825712.1, WP_014829205.1, WP_014825686.1, WP_014829232.1, WP_014827687.1, WP_014827770.1, WP_014828193.1, WP_014828628.1, WP_014825711.1, WP_014829121.1, WP_014825687.1, WP_014829122.1, WP_014828712.1, WP_014829123.1, WP_014829245.1, WP_014825817.1, WP_014828630.1, WP_014825211.1, WP_014828622.1, WP_014829437.1, WP_014828625.1, WP_014829174.1, WP_085939238.1, WP_014825621.1, WP_014828623.1, WP_014827110.1, WP_014828468.1, WP_014828784.1, WP_014829038.1, WP_014829276.1, WP_014828629.1